EMBL GEMs Friedmanniella luteola DSM 21741: Cysteine Metabolism
Organism: Friedmanniella luteola DSM 21741
10 reactions and 19 genes.
The model file names no subsystems; reactions are grouped by the subsystem or pathway that their identifiers have in BiGG, VMH, KEGG or MetaCyc, so a group may be only a fragment of its pathway.

reaction | equation | compartment | EC | gene rule | PMID
AMPTASECG: Alanyl aminopeptidase (cys-gly) | Cys-Gly + H2O → L-Cysteine + Glycine | cytosol | 3.4.13.18 | WP_091410626.1 or WP_091413995.1 or WP_091414974.1 | -
CYSDS: Cysteine Desulfhydrase | L-Cysteine + H2O → Hydrogen sulfide + Ammonium + Pyruvate | cytosol | 4.4.1.8 | WP_091417975.1 | -
CYSS: Cysteine synthase | O-Acetyl-L-serine + Hydrogen sulfide → Acetate + L-Cysteine + H+ | cytosol | 2.5.1.65 | WP_091413467.1 or WP_091414057.1 or WP_091417818.1 | -
CYSDSF: Cysteine desulfurase | L-Cysteine → L-Alanine + Sulfur | cytosol | - | WP_091414974.1 | -
SADT2: Sulfate adenyltransferase | ATP + GTP + H2O + Sulfate → Adenosine 5'-phosphosulfate + GDP + Phosphate + Diphosphate | cytosol | 2.7.7.4 | WP_091414456.1 or (WP_091412089.1 and WP_091412091.1) | -
ADSK: Adenylyl-sulfate kinase | Adenosine 5'-phosphosulfate + ATP → ADP + H+ + 3'-Phosphoadenylyl sulfate | cytosol | 2.7.1.25 | WP_091409317.1 or WP_091412093.1 or (WP_091412089.1 and WP_091412091.1) | -
PAPSR: Phosphoadenylyl-sulfate reductase (thioredoxin) | 3'-Phosphoadenylyl sulfate + Reduced thioredoxin → 2 H+ + Adenosine 3',5'-bisphosphate + Sulfite + Oxidized thioredoxin | cytosol | 1.8.4.8 | WP_091409505.1 or WP_091410079.1 or WP_091412096.1 or WP_091414970.1 | -
BPNT: 3',5'-bisphosphate nucleotidase | H2O + Adenosine 3',5'-bisphosphate → AMP + Phosphate | cytosol | 3.1.3.7 | - | -
SERAT: Serine O-acetyltransferase | Acetyl-CoA + L-Serine ⇌ O-Acetyl-L-serine + CoA | cytosol | 2.3.1.30 | WP_091410958.1 or WP_091414086.1 | -
SLCYSS: O-acetyl-L-serine sulfhydrylase | O-Acetyl-L-serine + Thiosulfate → Acetate + S-Sulfo-L-cysteine | cytosol | 2.5.1.47 | WP_091413108.1 | -